# Protein biosynthesis > aminoacyl-tRNA synthetase activities > phenylalanine-tRNA ligase heterodimer

Organism: Micromonas commoda
Source: MapMan bin assignment (PLAZA 5.0)

Protein biosynthesis > aminoacyl-tRNA synthetase activities > phenylalanine-tRNA ligase heterodimer > subunit alpha (1):
MCO10G005

Protein biosynthesis > aminoacyl-tRNA synthetase activities > phenylalanine-tRNA ligase heterodimer > subunit beta (1):
MCO09G827

Identifier: 17.2.16
Parent bin: Protein biosynthesis > aminoacyl-tRNA synthetase activities
Child terms with annotated genes: Protein biosynthesis > aminoacyl-tRNA synthetase activities > phenylalanine-tRNA ligase heterodimer > subunit alpha (1); Protein biosynthesis > aminoacyl-tRNA synthetase activities > phenylalanine-tRNA ligase heterodimer > subunit beta (1)
